Phenylalanine, tyrosine and tryptophan biosynthesis - Jatrophihabitans telluris
KEGG pathway jtl00400
Organism: Jatrophihabitans telluris (Prokaryotes > Bacteria > Actinomycetota > Jatrophihabitans)
Projected from a reference pathway through KEGG orthologs, so not all of it need apply to this organism.
Only part of this genome's gene assignments is listed here.
Class: Metabolism > Amino acid metabolism

Shikimate pathway, phosphoenolpyruvate + erythrose-4P => chorismate (module M00022, partly present):
1) Phosphoenolpyruvate + D-Erythrose 4-phosphate => 2-Dehydro-3-deoxy-D-arabino-heptonate 7-phosphate. Phosphoenolpyruvate + D-Erythrose 4-phosphate + H2O <=> 2-Dehydro-3-deoxy-D-arabino-heptonate 7-phosphate + Orthophosphate (R01826, EC 2.5.1.54). Catalysed by 3-deoxy-7-phosphoheptulonate synthase: aroF (M6D93_13035).
2) 2-Dehydro-3-deoxy-D-arabino-heptonate 7-phosphate => 3-Dehydroquinate. 2-Dehydro-3-deoxy-D-arabino-heptonate 7-phosphate <=> 3-Dehydroquinate + Orthophosphate (R03083, EC 4.2.3.4). Catalysed by shikimate kinase / 3-dehydroquinate synthase: aroB (M6D93_10730).
3) 3-Dehydroquinate <=> 3-Dehydroshikimate. 3-Dehydroquinate <=> 3-Dehydroshikimate + H2O (R03084, EC 4.2.1.10). Catalysed by 3-dehydroquinate dehydratase II: aroQ (M6D93_10725).
4) 3-Dehydroshikimate <=> Shikimate. Reaction R02413.
5) Shikimate => Shikimate 3-phosphate. ATP + Shikimate <=> ADP + Shikimate 3-phosphate (R02412, EC 2.7.1.71). Catalysed by shikimate kinase / 3-dehydroquinate synthase: aroB.
6) Shikimate 3-phosphate <=> 5-O-(1-Carboxyvinyl)-3-phosphoshikimate. Phosphoenolpyruvate + Shikimate 3-phosphate <=> Orthophosphate + 5-O-(1-Carboxyvinyl)-3-phosphoshikimate (R03460, EC 2.5.1.19). Catalysed by 3-phosphoshikimate 1-carboxyvinyltransferase: aroA (M6D93_07300).
7) 5-O-(1-Carboxyvinyl)-3-phosphoshikimate => Chorismate. 5-O-(1-Carboxyvinyl)-3-phosphoshikimate <=> Chorismate + Orthophosphate (R01714, EC 4.2.3.5). Catalysed by chorismate synthase: aroC (M6D93_10735).

Tryptophan biosynthesis, chorismate => tryptophan (module M00023, partly present):
1) Chorismate => Anthranilate. Reaction R00985 or R00986.
2) Anthranilate <=> N-(5-Phospho-D-ribosyl)anthranilate. N-(5-Phospho-D-ribosyl)anthranilate + Diphosphate <=> Anthranilate + 5-Phospho-alpha-D-ribose 1-diphosphate (R01073, EC 2.4.2.18). Catalysed by anthranilate phosphoribosyltransferase: trpD (M6D93_13170).
3) N-(5-Phospho-D-ribosyl)anthranilate <=> 1-(2-Carboxyphenylamino)-1-deoxy-D-ribulose 5-phosphate (R03509, EC 5.3.1.24). Catalysed by phosphoribosyl isomerase A: priA (M6D93_12750).
4) 1-(2-Carboxyphenylamino)-1-deoxy-D-ribulose 5-phosphate <=> Indoleglycerol phosphate. 1-(2-Carboxyphenylamino)-1-deoxy-D-ribulose 5-phosphate <=> Indoleglycerol phosphate + CO2 + H2O (R03508, EC 4.1.1.48). Catalysed by indole-3-glycerol phosphate synthase: trpC (M6D93_12700).
5) Indoleglycerol phosphate <=> L-Tryptophan. L-Serine + Indoleglycerol phosphate <=> L-Tryptophan + D-Glyceraldehyde 3-phosphate + H2O (R02722, EC 4.2.1.20). Catalysed by tryptophan synthase alpha chain: trpA (M6D93_12690); tryptophan synthase beta chain: trpB (M6D93_12695).

Phenylalanine biosynthesis, chorismate => phenylpyruvate => phenylalanine (module M00024, partly present):
1) Chorismate <=> Prephenate (R01715, EC 5.4.99.5). Catalysed by chorismate mutase: aroH (M6D93_09035).
2) Prephenate => Phenylpyruvate. Prephenate <=> Phenylpyruvate + H2O + CO2 (R01373, EC 4.2.1.51). Catalysed by prephenate dehydratase: pheA (M6D93_00960).
3) Phenylpyruvate <=> L-Phenylalanine. Reaction R00694.

Further reactions:
* L-Arogenate => L-Phenylalanine. L-Arogenate <=> L-Phenylalanine + H2O + CO2 (R00691, EC 4.2.1.51). Catalysed by prephenate dehydratase: pheA.
* Indoleglycerol phosphate <=> Indole. Indoleglycerol phosphate <=> Indole + D-Glyceraldehyde 3-phosphate (R02340, EC 4.2.1.20). Catalysed by tryptophan synthase alpha chain: trpA; tryptophan synthase beta chain: trpB.
* Indole => L-Tryptophan. L-Serine + Indole <=> L-Tryptophan + H2O (R00674, EC 4.2.1.20). Catalysed by tryptophan synthase alpha chain: trpA; tryptophan synthase beta chain: trpB.
